# Pyruvate metabolism - Occallatibacter bavaricus
KEGG pathway obv00620
Organism: Occallatibacter bavaricus (Prokaryotes > Bacteria > Acidobacteriota > Occallatibacter)
Genes are placed on KEGG's reference pathway by orthology. The organism may not use every step.
Only part of this genome's gene assignments is listed here.
Class: Metabolism > Carbohydrate metabolism

[Reactions]
* Enzyme N6-(dihydrolipoyl)lysine <=> Enzyme N6-(lipoyl)lysine. Enzyme N6-(dihydrolipoyl)lysine + NAD+ <=> Enzyme N6-(lipoyl)lysine + NADH + H+ (R07618, EC 1.8.1.4). Catalysed by dihydrolipoyl dehydrogenase: lpdA (P8935_03965).
* Phosphoenolpyruvate => Pyruvate. ATP + Pyruvate <=> ADP + Phosphoenolpyruvate (R00200, EC 2.7.1.40). Catalysed by pyruvate kinase: pyk (P8935_10330).
* Acetate <=> Acetyl adenylate. ATP + Acetate <=> Diphosphate + Acetyl adenylate (R00316, EC 6.2.1.1). Catalysed by acetyl-CoA synthetase: acs (P8935_20160).
* Acetyl adenylate <=> Acetyl-CoA. Acetyl adenylate + CoA <=> AMP + Acetyl-CoA (R00236, EC 6.2.1.1). Catalysed by acetyl-CoA synthetase: acs.
* Phosphoenolpyruvate => Pyruvate. Nucleoside triphosphate + Pyruvate <=> NDP + Phosphoenolpyruvate (R02320, EC 2.7.1.40). Catalysed by pyruvate kinase: pyk.
